Organism: Flavobacterium saccharophilum. Proteins placed by automatic annotation (unreviewed entries).

Sub-pathway: GMP from XMP (L-Gln route)
Step 1 of 1: GMP synthase (glutamine-hydrolyzing) (EC 6.3.5.2). Genes: guaA (SAMN05444366_2045, A0A1M7EKC9)
  XMP + L-glutamine + ATP + H2O = GMP + L-glutamate + AMP + diphosphate + 2 H(+) [RHEA:11680]

Pathway: GMP biosynthesis (purine metabolism) in Flavobacterium saccharophilum.
